Organism: Salicibibacter cibarius. Proteins placed by automatic annotation (unreviewed entries).

Sub-pathway: UDP-alpha-D-glucuronate from UDP-alpha-D-glucose
Step 1 of 1: UDP-glucose 6-dehydrogenase (EC 1.1.1.22). Genes: HUG15_21605 (A0A7T6Z6W4)
  UDP-alpha-D-glucose + 2 NAD(+) + H2O = UDP-alpha-D-glucuronate + 2 NADH + 3 H(+) [RHEA:23596]

Pathway: UDP-alpha-D-glucuronate biosynthesis (nucleotide-sugar biosynthesis) in Salicibibacter cibarius.
